# Bacterial secretion system - Paenibacillus marchantiae
KEGG pathway pmah03070
Organism: Paenibacillus marchantiae (Prokaryotes > Bacteria > Bacilli > Paenibacillus)
Derived from the reference map by orthology, which does not show that the pathway is active here.
Class: Environmental Information Processing > Membrane transport

[Genes]
secF (PTQ21_30125): protein translocase subunit SecF [K03074]
secE (PTQ21_01775): preprotein translocase subunit SecE [K03073]
secG (PTQ21_06120): preprotein translocase subunit SecG [K03075]
secY (PTQ21_01600): preprotein translocase subunit SecY [K03076]
yajC (PTQ21_30155): preprotein translocase subunit YajC [K03210]
yidC (PTQ21_18300): membrane protein insertase YidC [K03217]
PTQ21_05145: YidC/Oxa1 family membrane protein insertase [K03217]
PTQ21_22585: accessory Sec system translocase SecA2 [K03070; EC 7.4.2.8]
secA (PTQ21_02135): preprotein translocase subunit SecA [K03070; EC 7.4.2.8]
ftsY (PTQ21_16315): signal recognition particle-docking protein FtsY [K03110]
ffh (PTQ21_16330): signal recognition particle protein [K03106; EC 3.6.5.4]
tatA (PTQ21_11740): twin-arginine translocase TatA/TatE family subunit [K03116]
tatC (PTQ21_11745): twin-arginine translocase subunit TatC [K03118]
